NADH dehydrogenase in Roseovarius mucosus SMR3

Genome GCF_002080415.1 (Alphaproteobacteria); 15 of 15 orthologous groups present.

- NuoB, NADH:ubiquinone oxidoreductase 20 kD subunit (chain B) or related Fe-S oxidoreductase (COG0377; EC 7.1.1.2): ROSMUCSMR3_RS01185 (WP_008281002.1, 177 aa)
  a ubiquinone + NADH + 5 H(+)(in) = a ubiquinol + NAD(+) + 4 H(+)(out)
- NuoD, NADH:ubiquinone oxidoreductase 49 kD subunit (chain D) (COG0649; EC 7.1.1.2): ROSMUCSMR3_RS01175 (WP_008281000.1, 406 aa)
  a ubiquinone + NADH + 5 H(+)(in) = a ubiquinol + NAD(+) + 4 H(+)(out)
- NuoK, NADH:ubiquinone oxidoreductase subunit 11 or 4L (chain K) (COG0713; EC 7.1.1.2): ROSMUCSMR3_RS01090 (WP_008280983.1, 101 aa)
  a ubiquinone + NADH + 5 H(+)(in) = a ubiquinol + NAD(+) + 4 H(+)(out)
- NuoA, NADH:ubiquinone oxidoreductase subunit 3 (chain A) (COG0838; EC 7.1.1.2): ROSMUCSMR3_RS01190 (WP_037297635.1, 121 aa)
  a ubiquinone + NADH + 5 H(+)(in) = a ubiquinol + NAD(+) + 4 H(+)(out)
- NuoJ, NADH:ubiquinone oxidoreductase subunit 6 (chain J) (COG0839; EC 7.1.1.2): ROSMUCSMR3_RS01095 (WP_008280985.1, 202 aa)
  a ubiquinone + NADH + 5 H(+)(in) = a ubiquinol + NAD(+) + 4 H(+)(out)
- NuoC, NADH:ubiquinone oxidoreductase 27 kD subunit (chain C) (COG0852; EC 7.1.1.2): ROSMUCSMR3_RS01180 (WP_008281001.1, 200 aa)
  a ubiquinone + NADH + 5 H(+)(in) = a ubiquinol + NAD(+) + 4 H(+)(out)
- NuoH, NADH:ubiquinone oxidoreductase subunit 1 (chain H) (COG1005; EC 7.1.1.2): ROSMUCSMR3_RS01110 (WP_008280988.1, 345 aa)
  a ubiquinone + NADH + 5 H(+)(in) = a ubiquinol + NAD(+) + 4 H(+)(out)
- NuoN, NADH:ubiquinone oxidoreductase subunit 2 (chain N) (COG1007; EC 7.1.1.2): ROSMUCSMR3_RS01075 (WP_008280980.1, 477 aa)
  a ubiquinone + NADH + 5 H(+)(in) = a ubiquinol + NAD(+) + 4 H(+)(out)
- NuoM, NADH:ubiquinone oxidoreductase subunit 4 (chain M) (COG1008; EC 7.1.1.2): ROSMUCSMR3_RS01080 (WP_081506174.1, 515 aa)
  a ubiquinone + NADH + 5 H(+)(in) = a ubiquinol + NAD(+) + 4 H(+)(out)
- NuoL, Membrane H+-translocase/NADH:ubiquinone oxidoreductase subunit 5 (chain L)/Multisubunit Na+/H+ antiporter, MnhA subunit (COG1009; EC 7.1.1.2): ROSMUCSMR3_RS01085 (WP_008280982.1, 694 aa), ROSMUCSMR3_RS09025 (WP_008281351.1, 528 aa), ROSMUCSMR3_RS09830 (WP_081507204.1, 957 aa)
  a ubiquinone + NADH + 5 H(+)(in) = a ubiquinol + NAD(+) + 4 H(+)(out)
- NuoG, NADH dehydrogenase/NADH:ubiquinone oxidoreductase 75 kD subunit (chain G) (COG1034; EC 7.1.1.2): ROSMUCSMR3_RS01120 (WP_081506176.1, 662 aa)
  a ubiquinone + NADH + 5 H(+)(in) = a ubiquinol + NAD(+) + 4 H(+)(out)
- NuoI, Formate hydrogenlyase subunit 6/NADH:ubiquinone oxidoreductase 23 kD subunit (chain I) (COG1143; EC 7.1.1.2): ROSMUCSMR3_RS01105 (WP_008280987.1, 164 aa)
  a ubiquinone + NADH + 5 H(+)(in) = a ubiquinol + NAD(+) + 4 H(+)(out)
- NuoF, NADH:ubiquinone oxidoreductase, NADH-binding 51 kD subunit (chain F) (COG1894; EC 7.1.1.2): ROSMUCSMR3_RS01140 (WP_008280993.1, 431 aa), ROSMUCSMR3_RS18100 (WP_198385551.1, 565 aa), ROSMUCSMR3_RS19460 (WP_081508454.1, 502 aa)
  a ubiquinone + NADH + 5 H(+)(in) = a ubiquinol + NAD(+) + 4 H(+)(out)
- NuoE, NADH:ubiquinone oxidoreductase 24 kD subunit (chain E) (COG1905; EC 7.1.1.2): ROSMUCSMR3_RS01155 (WP_008280996.1, 396 aa), ROSMUCSMR3_RS18100 (WP_198385551.1, 565 aa), ROSMUCSMR3_RS19455 (WP_008282174.1, 154 aa)
  a ubiquinone + NADH + 5 H(+)(in) = a ubiquinol + NAD(+) + 4 H(+)(out)
- NDUFA12, NADH:ubiquinone oxidoreductase NDUFA12 subunit (Leigh syndrome) (COG3761): ROSMUCSMR3_RS13290 (WP_008279295.1, 127 aa)
